FAD biosynthesis in Hymenobacter amundsenii

Class: Cofactor biosynthesis. Proteins placed by automatic annotation (unreviewed entries).

Sub-pathway: FAD from FMN
Step 1 of 1: FAD synthase (EC 2.7.7.2); riboflavin kinase (EC 2.7.1.26). Genes: ribF (CDA63_03225, A0A246FNU5)
  FMN + ATP + H(+) = FAD + diphosphate [RHEA:17237]
  riboflavin + ATP = FMN + ADP + H(+) [RHEA:14357]
